A KEGG organism pathway
Organism: Pseudomonas entomophila (Prokaryotes > Bacteria > other Gammaproteobacteria > Pseudomonas)
Projected from a reference pathway through KEGG orthologs, so not all of it need apply to this organism.

Reactions:
- L-Glutamate => L-Glutamyl 5-phosphate. ATP + L-Glutamate <=> ADP + L-Glutamyl 5-phosphate (R00239, EC 2.7.2.11). Catalysed by glutamate 5-kinase: proB (PSEEN0829).
- L-Glutamyl 5-phosphate => L-Glutamate 5-semialdehyde. L-Glutamate 5-semialdehyde + Orthophosphate + NADP+ <=> L-Glutamyl 5-phosphate + NADPH + H+ (R03313, EC 1.2.1.41). Catalysed by glutamate-5-semialdehyde dehydrogenase: proA (PSEEN4830).

Name of this pathway: Carbapenem biosynthesis - Pseudomonas entomophila
KEGG pathway pen00332
Class: Metabolism > Biosynthesis of other secondary metabolites
